Glycerophospholipid metabolism in Leptospira brenneri

Class: Membrane lipid metabolism. Proteins placed by automatic annotation (unreviewed entries).

Member: glycerol-3-phosphate dehydrogenase [NAD(P)(+)] (EC 1.1.1.94); glycerol-3-phosphate dehydrogenase (NAD(+)) (EC 1.1.1.8). Genes: gpsA (EHQ30_07490, A0A2M9Y4D2)
  sn-glycerol 3-phosphate + NAD(+) = dihydroxyacetone phosphate + NADH + H(+) [RHEA:11092]
  sn-glycerol 3-phosphate + NADP(+) = dihydroxyacetone phosphate + NADPH + H(+) [RHEA:11096]
